Pathway: Viral life cycle - HIV-1 - Granulicella tundricola
KEGG pathway acm03250
Organism: Granulicella tundricola (Prokaryotes > Bacteria > Acidobacteriota > Granulicella)
Derived from the reference map by orthology, which does not show that the pathway is active here.
Class: Genetic Information Processing > Information processing in viruses

Genes:
  AciX9_1378: Peptidylprolyl isomerase [K03767; EC 5.2.1.8]
  AciX9_1377: Peptidylprolyl isomerase [K03767; EC 5.2.1.8]
  AciX9_4252: peptidyl-prolyl cis-trans isomerase cyclophilin type [K03767; EC 5.2.1.8]
